Pathway: Phenylalanine, tyrosine and tryptophan biosynthesis - Bartonella heixiaziensis
KEGG pathway bhx00400
Organism: Bartonella heixiaziensis (Prokaryotes > Bacteria > Alphaproteobacteria > Bartonella)
Derived from the reference map by orthology, which does not show that the pathway is active here.
Only part of this genome's gene assignments is listed here.
Class: Metabolism > Amino acid metabolism

Reactions
- 2-Dehydro-3-deoxy-D-arabino-heptonate 7-phosphate => 3-Dehydroquinate. 2-Dehydro-3-deoxy-D-arabino-heptonate 7-phosphate <=> 3-Dehydroquinate + Orthophosphate (R03083, EC 4.2.3.4). Catalysed by 3-dehydroquinate synthase: aroB (ACRPOS_008415).
- 3-Dehydroquinate <=> 3-Dehydroshikimate. 3-Dehydroquinate <=> 3-Dehydroshikimate + H2O (R03084, EC 4.2.1.10). Catalysed by 3-dehydroquinate dehydratase II: aroQ (ACRPOS_000020).
